Glycerol degradation via glycerol kinase pathway in Cohnella phaseoli

Class: Polyol metabolism. Proteins placed by automatic annotation (unreviewed entries).

Sub-pathway: sn-glycerol 3-phosphate from glycerol
Step 1 of 1: glycerol kinase (EC 2.7.1.30). Genes: glpK (DFP98_13864, A0A3D9I4Z3)
  glycerol + ATP = sn-glycerol 3-phosphate + ADP + H(+) [RHEA:21644]

Sub-pathway: glycerone phosphate from sn-glycerol 3-phosphate (anaerobic route)
Step 1 of 1: glycerol-3-phosphate dehydrogenase (EC 1.1.5.3). Genes: DFP98_13865 (A0A3D9I698)
  a quinone + sn-glycerol 3-phosphate = dihydroxyacetone phosphate + a quinol [RHEA:18977]
